Pathway: Pantothenate and CoA biosynthesis - Candidatus Pelagibacter ubique
KEGG pathway pub00770
Organism: Candidatus Pelagibacter ubique (Prokaryotes > Bacteria > Alphaproteobacteria > Pelagibacter)
Genes are placed on KEGG's reference pathway by orthology. The organism may not use every step.
Only part of this genome's gene assignments is listed here.
Class: Metabolism > Metabolism of cofactors and vitamins

Coenzyme A biosynthesis, pantothenate => CoA (module M00120, complete in this genome):
1) Pantothenate => D-4'-Phosphopantothenate. ATP + Pantothenate <=> ADP + D-4'-Phosphopantothenate (R03018, EC 2.7.1.33). Catalysed by type III pantothenate kinase: yacB (SAR11_0899).
2) D-4'-Phosphopantothenate => (R)-4'-Phosphopantothenoyl-L-cysteine. CTP + D-4'-Phosphopantothenate + L-Cysteine <=> CMP + Diphosphate + (R)-4'-Phosphopantothenoyl-L-cysteine (R04231, EC 6.3.2.5). Catalysed by phosphopantothenoylcysteine decarboxylase / phosphopantothenate---cysteine ligase: dfp (SAR11_0405).
3) (R)-4'-Phosphopantothenoyl-L-cysteine => Pantetheine 4'-phosphate. (R)-4'-Phosphopantothenoyl-L-cysteine <=> Pantetheine 4'-phosphate + CO2 (R03269, EC 4.1.1.36). Catalysed by phosphopantothenoylcysteine decarboxylase / phosphopantothenate---cysteine ligase: dfp.
4) Pantetheine 4'-phosphate <=> Dephospho-CoA. ATP + Pantetheine 4'-phosphate <=> Diphosphate + Dephospho-CoA (R03035, EC 2.7.7.3). Catalysed by pantetheine-phosphate adenylyltransferase: kdtB (SAR11_0986).
5) Dephospho-CoA => CoA. ATP + Dephospho-CoA <=> ADP + CoA (R00130, EC 2.7.1.24). Catalysed by dephospho-CoA kinase: coaE (SAR11_0340).

Pantothenate biosynthesis, valine/L-aspartate => pantothenate (module M00119, partly present):
1) L-Valine <=> 3-Methyl-2-oxobutanoic acid. L-Valine + 2-Oxoglutarate <=> 3-Methyl-2-oxobutanoic acid + L-Glutamate (R01214, EC 2.6.1.42). Catalysed by branched-chain amino acid aminotransferase: ilvE (SAR11_0086).
2) 3-Methyl-2-oxobutanoic acid => 2-Dehydropantoate. 5,10-Methylenetetrahydrofolate + 3-Methyl-2-oxobutanoic acid + H2O <=> Tetrahydrofolate + 2-Dehydropantoate (R01226, EC 2.1.2.11). Catalysed by 3-methyl-2-oxobutanoate hydroxymethyltransferase: panB (SAR11_0653).
3) 2-Dehydropantoate <=> (R)-Pantoate. Reaction R02472.
4) New starting compound: L-Aspartate => beta-Alanine. Reaction R00489.
5) (R)-Pantoate + beta-Alanine => Pantothenate. ATP + (R)-Pantoate + beta-Alanine <=> AMP + Diphosphate + Pantothenate (R02473, EC 6.3.2.1). Catalysed by pantoate--beta-alanine ligase: panC (SAR11_1088).

Further reactions:
  3-Aminopropanal => beta-Alanine. 3-Aminopropanal + NAD+ + H2O <=> beta-Alanine + NADH + H+ (R00904, EC 1.2.1.3). Catalysed by aldehyde dehydrogenase (NAD+): SAR11_0862, SAR11_1328.
  CoA + Apo-[acyl-carrier protein] => Acyl-carrier protein + Adenosine 3',5'-bisphosphate. CoA + Apo-[acyl-carrier protein] <=> Adenosine 3',5'-bisphosphate + Acyl-carrier protein (R01625, EC 2.7.8.7). Catalysed by holo-[acyl-carrier protein] synthase: acpS (SAR11_1055).
  Pyruvate => (S)-2-Acetolactate. (S)-2-Acetolactate + CO2 <=> 2 Pyruvate (R00226, EC 2.2.1.6). Catalysed by acetolactate synthase I/II/III large subunit: ilvB (SAR11_0003), SAR11_0527; acetolactate synthase I/III small subunit: ilvH (SAR11_0002).
  (S)-2-Acetolactate => (R)-2,3-Dihydroxy-3-methylbutanoate. (R)-2,3-Dihydroxy-3-methylbutanoate + NADP+ <=> (S)-2-Acetolactate + NADPH + H+ (R04439, EC 1.1.1.86). Catalysed by ketol-acid reductoisomerase: ilvC (SAR11_0001).
  (R)-2,3-Dihydroxy-3-methylbutanoate => 3-Methyl-2-oxobutanoic acid. (R)-2,3-Dihydroxy-3-methylbutanoate <=> 3-Methyl-2-oxobutanoic acid + H2O (R04441, EC 4.2.1.9). Catalysed by dihydroxy-acid dehydratase: ilvD (SAR11_0961).
  Pantetheine => Pantetheine 4'-phosphate. ATP + Pantetheine <=> ADP + Pantetheine 4'-phosphate (R02971, EC 2.7.1.33). Catalysed by type III pantothenate kinase: yacB.
  N-((R)-Pantothenoyl)-L-cysteine => (R)-4'-Phosphopantothenoyl-L-cysteine. ATP + N-((R)-Pantothenoyl)-L-cysteine <=> ADP + (R)-4'-Phosphopantothenoyl-L-cysteine (R04391, EC 2.7.1.33). Catalysed by type III pantothenate kinase: yacB.

Modules complete in this genome:
  Valine/isoleucine biosynthesis, pyruvate => valine / 2-oxobutanoate => isoleucine (M00019)
  Coenzyme A biosynthesis, pantothenate => CoA (M00120)
